Propanoate metabolism in Advenella mimigardefordensis DPN7
Subsystem of AGORA2 Advenella mimigardefordensis DPN7, a genome-scale metabolic model of Advenella mimigardefordensis DPN7, version 2.01. It holds 7 reactions and 23 genes.

reaction | equation | compartment | EC | gene rule | PMID
AACOAT: Acetoacetyl Coenzyme A:Acetate Coa-Transferase | Acetoacetate + ATP + CoA → Acetoacetyl-CoA + AMP + Diphosphate | cytosol | 6.2.1.16 | (MIM_RS13100 or MIM_RS19110 or MIM_RS10865 or MIM_RS03640 or MIM_RS12450 or MIM_RS13920 or MIM_RS04455 or MIM_RS00560 or MIM_RS00595 or MIM_RS06390 or MIM_RS11765 or MIM_RS18175 or MIM_RS17245) and unknown gene | -
ACCOAL: Acetate Coenzyme A Ligase (ADP-Forming) | ATP + CoA + Propionate → ADP + phosphate + Propanoyl-CoA | cytosol | 6.2.1.13 | unknown gene and (MIM_RS07725 or MIM_RS20415 or MIM_RS12400) | -
MCITS: 2-Methylcitrate Synthase | H2O + Oxaloacetate + Propanoyl-CoA → 2-methylcitrate(3-) + CoA + H+ | cytosol | 2.3.3.5 | MIM_RS16465 | -
MCITD: 2-methylcitrate dehydratase | 2-methylcitrate(3-) → (Z)-but-2-ene-1,2,3-tricarboxylate + H2O | cytosol | 4.2.1.79 | MIM_RS06995 or MIM_RS16460 | -
MICITDr: 2-Methylisocitrate Dehydratase | (Z)-but-2-ene-1,2,3-tricarboxylate + H2O ⇌ (2S,3R)-3-hydroxybutane-1,2,3-tricarboxylate | cytosol | 4.2.1.99 | MIM_RS06960 | -
MCITL2: methylisocitrate lyase | (2S,3R)-3-hydroxybutane-1,2,3-tricarboxylate ⇌ Pyruvate + Succinate | cytosol | 4.1.3.30 | MIM_RS02260 or MIM_RS02285 | -
PTA2: Phosphate acetyltransferase | phosphate + Propanoyl-CoA → CoA + Propanoyl phosphate | cytosol | 2.3.1.8 | MIM_RS19365 | -

Genes: MIM_RS13100, MIM_RS19110, MIM_RS10865, MIM_RS03640, MIM_RS12450, MIM_RS13920, MIM_RS04455, MIM_RS00560, MIM_RS00595, MIM_RS06390, MIM_RS11765, MIM_RS18175, MIM_RS17245, MIM_RS07725, MIM_RS20415, MIM_RS12400, MIM_RS06995, MIM_RS16460, MIM_RS02260, MIM_RS02285, MIM_RS16465, MIM_RS06960, MIM_RS19365